Protein biosynthesis > translation initiation > mRNA loading > eIF-iso4F unwinding complex
Cardamine hirsuta, MapMan bin assignment (PLAZA 5.0)

Identifier: 17.4.2.4
Parent bin: Protein biosynthesis > translation initiation > mRNA loading
Child terms with annotated genes: Protein biosynthesis > translation initiation > mRNA loading > eIF-iso4F unwinding complex > component eIF-iso4G (3)

Protein biosynthesis > translation initiation > mRNA loading > eIF-iso4F unwinding complex > component eIF-iso4G (3):
CARHR118300, CARHR238560, CARHR271610
